Oxidative phosphorylation in Halomonas organivorans

Class: Energy metabolism. Proteins placed by automatic annotation (unreviewed entries).

Member: cytochrome-c oxidase (EC 7.1.1.9). Genes: FHR96_001587 (A0A7W5BX63), FHR96_003834 (A0A7W5C223)
  4 Fe(II)-[cytochrome c] + O2 + 8 H(+)(in) = 4 Fe(III)-[cytochrome c] + 2 H2O + 4 H(+)(out) [RHEA:11436]
Other members. Genes: FHR96_003837 (A0A7W5C171)
